Nucleotide salvage pathway in Prevotella enoeca JCM 12259
Subsystem of AGORA2 Prevotella enoeca JCM 12259, a genome-scale metabolic model of Prevotella enoeca JCM 12259, version 2.01. It holds 4 reactions and 3 genes.
Reactions are grouped by the subsystem they have in other AGORA2 strains.

reaction | equation | compartment | EC | gene rule | PMID
ADPT: Adenine Phosphoribosyltransferase | Adenine + 5-Phospho-alpha-D-ribose 1-diphosphate → AMP + Diphosphate | cytoplasm | 2.4.2.7, 2.4.2.8 | g.242258.CDS.345 | -
GUAPRT: Guanine Phosphoribosyltransferase | Guanine + 5-Phospho-alpha-D-ribose 1-diphosphate → GMP + Diphosphate | cytoplasm | 2.4.2.22, 2.4.2.7, 2.4.2.8 | g.242258.CDS.2552 | -
HXPRT: Hypoxanthine Phosphoribosyltransferase (Hypoxanthine) | Hypoxanthine + 5-Phospho-alpha-D-ribose 1-diphosphate → IMP + Diphosphate | cytoplasm | 2.4.2.8 | g.242258.CDS.2552 | -
UPPRT: uracil phosphoribosyltransferase | 5-Phospho-alpha-D-ribose 1-diphosphate + uracil → Diphosphate + UMP | cytoplasm | 2.4.2.9 | unknown gene and g.242258.CDS.1121 | -